Organism: Quercus lobata
Source: MapMan bin assignment (PLAZA 5.0)

Genes assigned to this bin (1):
- LOC115980033 (Trimeric LpxA-like enzyme)

MapMan bin: Protein biosynthesis > translation initiation > Pre-Initiation Complex (PIC) module > eIF2 Met-tRNA binding factor activity > eIF2-GDP recycling complex (eIF2B) > component eIF2B-epsilon
Identifier: 17.4.1.2.3.5
Parent bin: Protein biosynthesis > translation initiation > Pre-Initiation Complex (PIC) module > eIF2 Met-tRNA binding factor activity > eIF2-GDP recycling complex (eIF2B)
